Organism: Algoriella xinjiangensis. Proteins placed by automatic annotation (unreviewed entries).

Sub-pathway: L-valine from pyruvate
Step 4 of 4: branched-chain-amino-acid transaminase (EC 2.6.1.42). Genes: SAMN05421738_10212 (A0A1I4T290)
  L-isoleucine + 2-oxoglutarate = (S)-3-methyl-2-oxopentanoate + L-glutamate [RHEA:24801]
  L-leucine + 2-oxoglutarate = 4-methyl-2-oxopentanoate + L-glutamate [RHEA:18321]
  L-valine + 2-oxoglutarate = 3-methyl-2-oxobutanoate + L-glutamate [RHEA:24813]

Pathway: L-valine biosynthesis (amino-acid biosynthesis) in Algoriella xinjiangensis.
